FAD biosynthesis in Streptococcus ferus

Class: Cofactor biosynthesis. Proteins placed by automatic annotation (unreviewed entries).

Sub-pathway: FAD from FMN
Step 1 of 1: FAD synthase (EC 2.7.7.2); riboflavin kinase (EC 2.7.1.26). Genes: ribF (NCTC12278_00871, A0A2X3W7H9)
  FMN + ATP + H(+) = FAD + diphosphate [RHEA:17237]
  riboflavin + ATP = FMN + ADP + H(+) [RHEA:14357]
